L-histidine degradation into L-glutamate in Jeotgalibacillus campisalis

Class: Amino-acid degradation. Proteins placed by automatic annotation (unreviewed entries).

Sub-pathway: N-formimidoyl-L-glutamate from L-histidine
Step 1 of 3: histidine ammonia-lyase (EC 4.3.1.3). Genes: hutH (KR50_02140, A0A0C2RRJ2)
  L-histidine = trans-urocanate + NH4(+) [RHEA:21232]
Step 2 of 3: urocanate hydratase (EC 4.2.1.49). Genes: hutU (KR50_02170, A0A0C2WA06)
  4-imidazolone-5-propanoate = trans-urocanate + H2O [RHEA:13101]
Step 3 of 3: imidazolonepropionase (EC 3.5.2.7). Genes: hutI (KR50_02160, A0A0C2VVF2)
  4-imidazolone-5-propanoate + H2O = N-formimidoyl-L-glutamate [RHEA:23660]
